Trehalose biosynthesis in Halogranum amylolyticum

Class: Glycan biosynthesis. Proteins placed by automatic annotation (unreviewed entries).

Member: trehalose-phosphatase (EC 3.1.3.12). Genes: SAMN04487948_101304 (A0A1H8N4Q7)
  alpha,alpha-trehalose 6-phosphate + H2O = alpha,alpha-trehalose + phosphate [RHEA:23420]
